# Homologous recombination - Paramicrobacterium chengjingii
KEGG pathway mchn03440
Organism: Paramicrobacterium chengjingii (Prokaryotes > Bacteria > Actinomycetota > Paramicrobacterium)
The steps and any description are KEGG's general ones. This genome's genes are matched to them by orthology.
Class: Genetic Information Processing > Replication and repair

[Genes]
* HCR76_06665: single-stranded DNA-binding protein [K03111]
* HCR76_09230: single-stranded DNA-binding protein [K03111]
* HCR76_13770: single-stranded DNA-binding protein [K03111]
* recF (HCR76_00020): DNA replication/repair protein RecF [K03629]
* recO (HCR76_08805): DNA repair protein RecO [K03584]
* recR (HCR76_11750): recombination protein RecR [K06187]
* polA (HCR76_08105): DNA polymerase I [K02335; EC 2.7.7.7]
* ruvA (HCR76_08385): Holliday junction branch migration protein RuvA [K03550]
* ruvB (HCR76_08380): Holliday junction branch migration DNA helicase RuvB [K03551; EC 5.6.2.4]
* ruvC (HCR76_08390): crossover junction endodeoxyribonuclease RuvC [K01159; EC 3.1.21.10]
* HCR76_07070: ATP-dependent DNA helicase RecG [K03655; EC 5.6.2.4]
* dnaE (HCR76_07590): DNA polymerase III subunit alpha [K02337; EC 2.7.7.7]
* dnaN (HCR76_00010): DNA polymerase III subunit beta [K02338; EC 2.7.7.7]
* HCR76_11755: DNA polymerase III subunit gamma and tau [K02343; EC 2.7.7.7]
* HCR76_08890: DNA polymerase III subunit delta [K02340; EC 2.7.7.7]
* HCR76_11255: DNA polymerase III subunit delta' [K02341; EC 2.7.7.7]
* HCR76_07895: 3'-5' exonuclease [K02342; EC 2.7.7.7]
* HCR76_15930: DNA polymerase III subunit epsilon [K02342; EC 2.7.7.7]
* HCR76_08225: primosomal protein N' [K04066; EC 5.6.2.4]
